A KEGG organism pathway
Organism: Acropora muricata (staghorn coral) (Eukaryotes > Animals > other Eumetazoa > Cnidarians)
Genes are placed on KEGG's reference pathway by orthology. The organism may not use every step.
Only part of this genome's gene assignments is listed here.

Reactions:
  (GlcNAc)1 (Man)1 (Ser/Thr)1 => O-mannose core M3. G13087 + UDP-N-acetyl-D-galactosamine <=> O-mannose core M3 + UDP (R12292, EC 2.4.1.313). Catalysed by beta-1,3-N-acetylgalactosaminyltransferase 2: 136927905.

The pathway described above: Mannose type O-glycan biosynthesis - Acropora muricata (staghorn coral)
KEGG pathway amua00515
Class: Metabolism > Glycan biosynthesis and metabolism

Biosynthesis of mammalian O-mannosyl glycans is initiated by the transfer of mannose from mannose-P-Dol to serine or threonine residue, followed by extensions with N-acetylglucosamine (GlcNAc) and galactose (Gal) to generate core M1, M2 and M3 glycans. Core M1 and M2 glycans can then be further attached by fucose residues, sialic acid terminals and sulfatded glucuroinc acid terminals. Core M3 glycan is involved in the synthesis of alpha-dystroglycan, a heavily glycosylated protein found in muscle and brain tissues. Core M3 glycan contains a tandem repeat of ribitol 5-phosphate (Rbo5P) and -alpha3-GlcA-beta3-Xyl- repeating structures. Defects of genes encoding core glycans and modified core M3 glycans are associated with various congenital diseases, such as muscular dystrophies caused by reduced O-mannosylation of alpha-dystroglycan in skeletal muscles.
